EMBL GEMs Ruegeria pomeroyi DSS 3: Histidine metabolism
Organism: Ruegeria pomeroyi DSS 3
16 reactions and 19 genes.
The model file names no subsystems; reactions are grouped by the subsystem or pathway that their identifiers have in BiGG, VMH, KEGG or MetaCyc, so a group may be only a fragment of its pathway.

- Allantoate + H2O ⇌ (-)-Ureidoglycolate + Urea in the cytosol. Allantoate amidinohydrolase  reversible (EC 3.5.3.4), encoded by WP_011048987.1.
- ATP + Alpha-D-Ribose 5-phosphate ⇌ AMP + H+ + 5-Phospho-alpha-D-ribose 1-diphosphate in the cytosol. Phosphoribosylpyrophosphate synthetase (EC 2.7.6.1), encoded by WP_011048849.1.
- ATP + 5-Phospho-alpha-D-ribose 1-diphosphate → Diphosphate + 1-(5-Phosphoribosyl)-ATP in the cytosol. ATP phosphoribosyltransferase (EC 2.4.2.17), encoded by WP_011046420.1.
- H2O + 1-(5-Phosphoribosyl)-ATP → H+ + Diphosphate + 1-(5-Phosphoribosyl)-AMP in the cytosol. Phosphoribosyl-ATP pyrophosphatase (EC 3.6.1.31), encoded by WP_011046901.1 or WP_011047419.1.
- H2O + 1-(5-Phosphoribosyl)-AMP → 1-(5-Phosphoribosyl)-5-[(5-phosphoribosylamino)methylideneamino]imidazole-4-carboxamide in the cytosol. Phosphoribosyl-AMP cyclohydrolase (EC 3.5.4.19), encoded by WP_011047419.1.
- 1-(5-Phosphoribosyl)-5-[(5-phosphoribosylamino)methylideneamino]imidazole-4-carboxamide ⇌ 5-[(5-phospho-1-deoxyribulos-1-ylamino)methylideneamino]-1-(5-phosphoribosyl)imidazole-4-carboxamide in the cytosol. 1-(5-phosphoribosyl)-5-[(5-phosphoribosylamino)methylideneamino)imidazole-4-carboxamide isomerase (EC 5.3.1.16), encoded by WP_011046904.1 or WP_011047992.1.
- L-Glutamine + 5-[(5-phospho-1-deoxyribulos-1-ylamino)methylideneamino]-1-(5-phosphoribosyl)imidazole-4-carboxamide → 5-Amino-1-(5-Phospho-D-ribosyl)imidazole-4-carboxamide + D-erythro-1-(Imidazol-4-yl)glycerol 3-phosphate + L-Glutamate + H+ in the cytosol. Imidazole-glycerol-3-phosphate synthase (EC 4.1.3.-), encoded by WP_011046902.1 and WP_011046908.1.
- D-erythro-1-(Imidazol-4-yl)glycerol 3-phosphate → H2O + 3-(Imidazol-4-yl)-2-oxopropyl phosphate in the cytosol. Imidazoleglycerol-phosphate dehydratase (EC 4.2.1.19), encoded by WP_011046909.1.
- L-Glutamate + 3-(Imidazol-4-yl)-2-oxopropyl phosphate → 2-Oxoglutarate + L-Histidinol phosphate in the cytosol. Histidinol-phosphate transaminase (EC 2.6.1.9), encoded by WP_044028681.1.
- H2O + L-Histidinol phosphate → L-Histidinol + Phosphate in the cytosol. Histidinol-phosphatase (EC 3.1.3.15), encoded by WP_011048706.1.
- H2O + L-Histidinol + 2 NAD+ → 3 H+ + L-Histidine + 2 NADH in the cytosol. Histidinol dehydrogenase (EC 1.1.1.23), encoded by WP_011046350.1 or WP_011241981.1.
- L-Histidine → Ammonium + Urocanate in the cytosol. Histidase r (EC 4.3.1.3), encoded by WP_011047913.1.
- H2O + Urocanate → 4-Imidazolone-5-propanoate in the cytosol. Urocanase (EC 4.2.1.49), encoded by WP_011047915.1.
- H2O + 4-Imidazolone-5-propanoate → H+ + N-Formimidoyl-L-glutamate in the cytosol. Imidazolonepropionase (EC 3.5.2.7), encoded by WP_011047912.1.
- 2 H+ + H2O + N-Formimidoyl-L-glutamate → Ammonia + N-Formyl-L-glutamate in the cytosol. FORGLUIH (EC 3.5.3.13), encoded by WP_011047916.1.
- H2O + N-Formyl-L-glutamate → Formate + L-Glutamate + 2 H+ in the cytosol. N-Formyl-L-glutamate amidohydrolase (EC 3.5.1.68), encoded by WP_011047914.1.